Cell wall organisation > lignin > monolignol biosynthesis > Cyt-P450 hydroxylase electron supply > NADPH:cytochrome P450 reductase (CPR)
Gossypium hirsutum, MapMan bin assignment (PLAZA 5.0)

Identifier: 21.6.1.10.1
Parent bin: Cell wall organisation > lignin > monolignol biosynthesis > Cyt-P450 hydroxylase electron supply

Genes assigned to this bin (10):
- Gohir.A08G023416
- Gohir.A05G004900
- Gohir.A05G219300
- Gohir.A01G126300
- Gohir.D05G005800
- Gohir.D01G113900
- Gohir.D08G034000
- Gohir.A08G023216
- Gohir.A08G023408
- Gohir.D05G221900
